Teichoic acid biosynthesis in Companilactobacillus nodensis DSM 19682 = JCM 14932 = NBRC 107160

Class: Cell wall biogenesis. Proteins placed by automatic annotation (unreviewed entries).

Member: N-acetylglucosaminyldiphosphoundecaprenol N-acetyl-beta-D-mannosaminyltransferase (EC 2.4.1.187). Genes: FD03_GL001507 (A0A0R1KJB7)
  UDP-N-acetyl-alpha-D-mannosamine + N-acetyl-alpha-D-glucosaminyl-di-trans,octa-cis-undecaprenyl diphosphate = N-acetyl-beta-D-mannosaminyl-(1->4)-N-acetyl-alpha-D-glucosaminyl di-trans,octa-cis-undecaprenyl diphosphate + UDP + H(+) [RHEA:16053]
